Organism: Mus musculus (translated from human by orthology)
Evidence: text mining, prediction, high-throughput screens or automatic expansion of pathway diagrams; not curated as such by hand

Text-mined or predicted regulation:
Transcription factors without a cited paper, each regulates transcription of [this gene product]: Ctcf, E2f1, E2f4, Egr1, Ets1, Foxa1, Gata3, Hnf4a, Stat1, Tfap2c [PAZAR, DoRothEA confidence D]; Gtf2b [ENCODE-proximal]

Target: Atp6v0e2
Identifier: Q91XE7
Protein name: V-type proton ATPase subunit e 2